MapMan bin: Protein translocation > peroxisome > importomer translocation system > receptor export system > Pex1-Pex6 subcomplex > component Pex6
Species: Avicennia marina
Database: MapMan bin assignment (PLAZA 5.0)
Identifier: 23.4.1.5.1.2
Parent bin: Protein translocation > peroxisome > importomer translocation system > receptor export system > Pex1-Pex6 subcomplex

Genes assigned to this bin (1):
- MSTRG.21609
